Coenzyme A biosynthesis in Desulfovibrio porci

Class: Cofactor biosynthesis. Proteins placed by automatic annotation (unreviewed entries).

Sub-pathway: CoA from (R)-pantothenate
Step 1 of 5: pantothenate kinase (EC 2.7.1.33). Genes: coaX (FYJ44_07955, A0A6L5XLD6)
  (R)-pantothenate + ATP = (R)-4'-phosphopantothenate + ADP + H(+) [RHEA:16373]
Step 3 of 5: phosphopantothenoylcysteine decarboxylase (EC 4.1.1.36); phosphopantothenate--cysteine ligase (CTP) (EC 6.3.2.5). Genes: coaBC (FYJ44_13705, A0A6L5XP23)
  N-[(R)-4-phosphopantothenoyl]-L-cysteine + H(+) = (R)-4'-phosphopantetheine + CO2 [RHEA:16793]
  (R)-4'-phosphopantothenate + L-cysteine + CTP = N-[(R)-4-phosphopantothenoyl]-L-cysteine + CMP + diphosphate + H(+) [RHEA:19397]
Step 4 of 5: pantetheine-phosphate adenylyltransferase (EC 2.7.7.3). Genes: coaD (FYJ44_11335, A0A6L5XN31)
  (R)-4'-phosphopantetheine + ATP + H(+) = 3'-dephospho-CoA + diphosphate [RHEA:19801]
Step 5 of 5: dephospho-CoA kinase (EC 2.7.1.24). Genes: coaE (FYJ44_07705, A0A6L5XLK0)
  3'-dephospho-CoA + ATP = ADP + CoA + H(+) [RHEA:18245]
